Selenocysteinyl-tRNA(Sec) biosynthesis in Gordonia spumicola

Class: Aminoacyl-tRNA biosynthesis. Proteins placed by automatic annotation (unreviewed entries).

Sub-pathway: L-seryl-tRNA(Sec) from L-serine and tRNA(Sec)
Step 1 of 1: serine--tRNA ligase (EC 6.1.1.11). Genes: serS (nbrc107696_09030, A0A7I9V5D2)
  tRNA(Ser) + L-serine + ATP = L-seryl-tRNA(Ser) + AMP + diphosphate + H(+) [RHEA:12292]
  tRNA(Sec) + L-serine + ATP = L-seryl-tRNA(Sec) + AMP + diphosphate + H(+) [RHEA:42580]
